AMP biosynthesis via salvage pathway in Secundilactobacillus oryzae JCM 18671

Class: Purine metabolism. Proteins placed by automatic annotation (unreviewed entries).

Sub-pathway: AMP from ADP
Step 1 of 1: adenylate kinase (EC 2.7.4.3). Genes: adk (LOSG293_180070, A0A081BJ35)
  AMP + ATP = 2 ADP [RHEA:12973]

Sub-pathway: AMP from adenine
Step 1 of 1: adenine phosphoribosyltransferase (EC 2.4.2.7). Genes: apt (LOSG293_390110, A0A081BKL5)
  AMP + diphosphate = 5-phospho-alpha-D-ribose 1-diphosphate + adenine [RHEA:16609]
